# Cytoskeleton organisation > microfilament network > myosin microfilament-based motor protein activities > myosin adaptor protein (MadB)

Organism: Trochodendron aralioides
Source: MapMan bin assignment (PLAZA 5.0)

Genes assigned to this bin (6):
- TAR626G1933
- TAR020G0001
- TAR383G0962
- TAR677G0007
- TAR629G3348
- TAR170G0001

Identifier: 20.2.4.5
Parent bin: Cytoskeleton organisation > microfilament network > myosin microfilament-based motor protein activities
